Pathway: D-Amino acid metabolism - Microbacterium arborescens
KEGG pathway mark00470
Organism: Microbacterium arborescens (Prokaryotes > Bacteria > Actinomycetota > Microbacterium)
Projected from a reference pathway through KEGG orthologs, so not all of it need apply to this organism.
Class: Metabolism > Metabolism of other amino acids

Reactions
* cis-4-Hydroxy-D-proline => 1-Pyrroline-4-hydroxy-2-carboxylate. cis-4-Hydroxy-D-proline + Acceptor <=> 1-Pyrroline-4-hydroxy-2-carboxylate + Reduced acceptor (R11428, EC 1.5.99.-). Catalysed by D-hydroxyproline dehydrogenase subunit beta: QUC20_14945; D-hydroxyproline dehydrogenase subunit alpha: QUC20_14935.
* 1-Pyrroline-4-hydroxy-2-carboxylate => 2,5-Dioxopentanoate. 1-Pyrroline-4-hydroxy-2-carboxylate + H2O <=> 2,5-Dioxopentanoate + Ammonia (R02280, EC 3.5.4.22). Catalysed by 1-pyrroline-4-hydroxy-2-carboxylate deaminase: QUC20_14965.
* L-Alanine <=> D-Alanine (R00401, EC 5.1.1.1). Catalysed by alanine racemase: alr (QUC20_13205).
* D-Alanine => D-Alanyl-D-alanine. ATP + 2 D-Alanine <=> ADP + Orthophosphate + D-Alanyl-D-alanine (R01150, EC 6.3.2.4). Catalysed by D-alanine-D-alanine ligase: QUC20_07375.
* D-Glutamine => D-Glutamate. D-Glutamine + H2O <=> D-Glutamate + Ammonia (R01579, EC 3.5.1.2). Catalysed by glutaminase: glsA (QUC20_06320); phosphoribosylformylglycinamidine synthase subunit PurQ / glutaminase: purQ (QUC20_00765).
* D-Glutamate => UDP-N-acetylmuramoyl-L-alanyl-D-glutamate. ATP + UDP-N-acetylmuramoyl-L-alanine + D-Glutamate <=> ADP + Orthophosphate + UDP-N-acetylmuramoyl-L-alanyl-D-glutamate (R02783, EC 6.3.2.9). Catalysed by UDP-N-acetylmuramoylalanine--D-glutamate ligase: murD (QUC20_05835).
* L-Glutamate <=> D-Glutamate (R00260, EC 5.1.1.3). Catalysed by glutamate racemase: murI (QUC20_06965).
* L-Proline <=> D-Proline (R01255, EC 5.1.1.4). Catalysed by proline racemase: QUC20_14960.
* LL-2,6-Diaminoheptanedioate <=> meso-2,6-Diaminoheptanedioate (R02735, EC 5.1.1.7). Catalysed by diaminopimelate epimerase: dapF (QUC20_05015).
* meso-2,6-Diaminoheptanedioate => L-Lysine. meso-2,6-Diaminoheptanedioate <=> L-Lysine + CO2 (R00451, EC 4.1.1.20). Catalysed by diaminopimelate decarboxylase: lysA (QUC20_11400).
